Organism: Homo sapiens

Components:
- MYO7A (Unconventional myosin-VIIa, UniProt Q13402)
- NRBP1 (Nuclear receptor-binding protein, UniProt Q9UHY1)

hu.MAP: huMAP3_04002.1
Evidence: machine learning method evidence used in automatic assertion (ECO:0008004)

Complex: Predicted complex MYO7A-NRBP1
Complex Portal accession: CPX-22699